PpGpp biosynthesis in Aeromicrobium phoceense

Class: Purine metabolism. Proteins placed by automatic annotation (unreviewed entries).

Sub-pathway: ppGpp from GTP
Step 1 of 2: GTP diphosphokinase (EC 2.7.6.5). Genes: H1W00_12580 (A0A838XHI9)
  GTP + ATP = guanosine 3'-diphosphate 5'-triphosphate + AMP [RHEA:22088]
